Carbohydrate-active enzymes of one genome, by CAZy family (locus or protein name [GenBank protein]).
Glycoside Hydrolases (GH) in 73 proteins; GlycosylTransferases (GT) in 50 proteins; Polysaccharide Lyases (PL) in 1 proteins; Carbohydrate Esterases (CE) in 5 proteins; Carbohydrate-Binding Modules (CBM) in 11 proteins

GH1
  ACQVA2_03680 [XUA19918.1]
  ACQVA2_11310 [XUA17278.1]
  ACQVA2_03990 [XUA19978.1]
  ACQVA2_04430 [XUA20055.1]
  ACQVA2_11305 [XUA17277.1]
  ACQVA2_10130 [XUA21074.1]
  ACQVA2_15100 [XUA17997.1]
  ACQVA2_05625 [XUA20268.1]
GH2
  ACQVA2_17020 [XUA18351.1]
GH3
  ACQVA2_09765 [XUA21009.1]
  ACQVA2_06910 (BglX) [XUA20502.1]
  ACQVA2_13825 (NagZ) [XUA17753.1]
GH4
  ACQVA2_05480 [XUA21298.1]
  ACQVA2_19550 [XUA18809.1]
  ACQVA2_00065 [XUA19246.1]
  ACQVA2_12915 [XUA17581.1]
  ACQVA2_17235 [XUA18393.1]
  ACQVA2_11020 [XUA21240.1]
GH5
  ACQVA2_16420 [XUA18237.1]
GH8
  ACQVA2_00835 (BcsZ) [XUA21254.1]
GH13
  ACQVA2_19525 (TreC) [XUA18804.1]
  ACQVA2_17745 [XUA18483.1]
  ACQVA2_07810 (AmyA) [XUA20661.1]
  ACQVA2_17740 (fragment) [XUA21410.1]
  ACQVA2_12555 [XUA17513.1]
  ACQVA2_00590 [XUA19343.1]
GH18
  ACQVA2_01710 (fragment) [XUA19551.1]
GH19
  ACQVA2_08060 [XUA20702.1]
GH20
  ACQVA2_19500 [XUA18801.1]
GH23
  ACQVA2_03425 (MltC) [XUA21275.1]
  ACQVA2_10995 [XUA21236.1]
  ACQVA2_08925 (EmtA) [XUA20864.1]
  ACQVA2_05310 (MltF) [XUA20208.1]
  ACQVA2_18935 (SltY) [XUA18702.1]
GH23+CBM50+CBM50
  ACQVA2_17855 (MltD) [XUA18500.1]
GH24
  ACQVA2_04970 [XUA20147.1]
  ACQVA2_13685 [XUA17725.1]
GH31
  ACQVA2_18815 [XUA18678.1]
  ACQVA2_13290 [XUA17649.1]
  ACQVA2_15075 [XUA17992.1]
  ACQVA2_00105 (YicI) [XUA19254.1]
GH36
  ACQVA2_05365 [XUA20219.1]
  ACQVA2_02670 [XUA19730.1]
  ACQVA2_05355 [XUA20217.1]
GH37
  ACQVA2_08945 [XUA20868.1]
  ACQVA2_00905 [XUA19400.1]
GH38
  ACQVA2_18720 [XUA18660.1]
  ACQVA2_15550 (MngB) [XUA18076.1]
GH43
  ACQVA2_18375 [XUA18594.1]
GH65
  ACQVA2_12520 [XUA21369.1]
GH73
  ACQVA2_13960 (FlgJ) [XUA17779.1]
GH77
  ACQVA2_01395 (MalQ) [XUA19492.1]
GH78
  ACQVA2_05850 [XUA20310.1]
GH88
  ACQVA2_06115 [XUA20353.1]
GH102
  ACQVA2_04130 (MltA) [XUA20000.1]
GH103
  ACQVA2_04515 (MltB) [XUA20070.1]
GH104
  ACQVA2_12210 [XUA17451.1]
GH105
  ACQVA2_08445 [XUA20774.1]
GH127
  ACQVA2_00570 [XUA19339.1]
GH154
  ACQVA2_06125 [XUA20355.1]
GH186
  ACQVA2_11825 [XUA17376.1]
  ACQVA2_14100 (MdoG) [XUA17806.1]
GHnc
  ACQVA2_22060 [XUA21510.1]
  ACQVA2_12595 [XUA17521.1]
  ACQVA2_00595 [XUA19344.1]
  ACQVA2_22150 [XUA21456.1]
GT2
  ACQVA2_07375 [XUA20586.1]
  ACQVA2_00825 (BcsA) [XUA19386.1]
  ACQVA2_00345 [XUA19297.1]
  ACQVA2_08210 [XUA20728.1]
  ACQVA2_14095 (MdoH) [XUA17805.1]
  ACQVA2_00990 (ArnC) [XUA21258.1]
  ACQVA2_07595 [XUA20623.1]
  ACQVA2_07245 (WcaA) [XUA20564.1]
  ACQVA2_01070 [XUA19429.1]
  ACQVA2_07365 [XUA20584.1]
  ACQVA2_00430 [XUA19313.1]
  ACQVA2_12070 [XUA17423.1]
  ACQVA2_07265 (WcaE) [XUA20567.1]
  ACQVA2_00355 [XUA19299.1]
GT2+GT25
  ACQVA2_16660 [XUA18283.1]
GT4
  ACQVA2_07290 (WcaI) [XUA20571.1]
  ACQVA2_07590 [XUA20622.1]
  ACQVA2_00365 [XUA19300.1]
  ACQVA2_07255 (WcaC) [XUA20565.1]
  ACQVA2_07585 [XUA20621.1]
  ACQVA2_00425 [XUA19312.1]
  ACQVA2_07370 [XUA20585.1]
  ACQVA2_07320 (WcaL) [XUA20576.1]
  ACQVA2_00360 [XUA21447.1]
GT5
  ACQVA2_01330 (GlgA) [XUA19479.1]
GT9
  ACQVA2_00400 (RfaF) [XUA19307.1]
  ACQVA2_00370 (RfaQ) [XUA19301.1]
  ACQVA2_00395 (RfaC) [XUA19306.1]
GT17
  ACQVA2_08630 [XUA20810.1]
GT19
  ACQVA2_18005 (LpxB) [XUA18522.1]
GT20
  ACQVA2_08310 (OtsA) [XUA20748.1]
GT26
  ACQVA2_21115 (WecG) [XUA19090.1]
GT28
  ACQVA2_18475 (MurG) [XUA18614.1]
GT30
  ACQVA2_00350 (WaaA) [XUA19298.1]
GT35
  ACQVA2_01390 (MalP) [XUA19491.1]
  ACQVA2_01335 (GlgP) [XUA19480.1]
GT51
  ACQVA2_02330 (MtgA) [XUA19665.1]
  ACQVA2_18160 (MrcB) [XUA18553.1]
  ACQVA2_05495 (PbpC) [XUA20243.1]
  ACQVA2_01485 (MrcA) [XUA19508.1]
GT56
  ACQVA2_21125 [XUA19092.1]
GT73
  ACQVA2_00385 [XUA19304.1]
GT83
  ACQVA2_01005 (ArnT) [XUA19416.1]
GT84+GH189+GH94
  ACQVA2_12465 [XUA17498.1]
GT119
  ACQVA2_15880 (MrdB) [XUA18134.1]
  ACQVA2_18480 (FtsW) [XUA18615.1]
GT120
  ACQVA2_21120 (WzyE) [XUA19091.1]
GT121
  ACQVA2_00380 [XUA19303.1]
GT122
  ACQVA2_07360 [XUA20583.1]
PL22
  ACQVA2_10240 [XUA21096.1]
CE4
  ACQVA2_17810 (PuuE) [XUA18492.1]
CE8
  ACQVA2_15375 [XUA18049.1]
CE9
  ACQVA2_15730 (NagA) [XUA18112.1]
  ACQVA2_02695 (NagA) [XUA19735.1]
CE11
  ACQVA2_18445 (LpxC) [XUA18608.1]
CBM5+CBM5+GH18+CBM73
  ACQVA2_21610 [XUA19178.1]
CBM5+GH18
  ACQVA2_03135 [XUA19817.1]
CBM34+GH13
  ACQVA2_17355 (MalZ) [XUA18413.1]
CBM48+GH13
  ACQVA2_01315 (GlgB) [XUA19476.1]
  ACQVA2_01320 (GlgX) [XUA19477.1]
CBM50
  ACQVA2_04370 (NlpD) [XUA21284.1]
  ACQVA2_03770 (ActS) [XUA19935.1]
  ACQVA2_08540 (MepM) [XUA20793.1]
  ACQVA2_13560 (LysM) [XUA17701.1]

Together, these records describe Citrobacter sp. OP27.